Organism: Gossypium hirsutum
Source: MapMan bin assignment (PLAZA 5.0)

Genes assigned to this bin (2):
- Gohir.D04G070101
- Gohir.A05G331501

MapMan bin: Cell cycle organisation > mitosis and meiosis > sister chromatid separation > cohesin regulator complex > meiotic-specific Kleisin-type component SYN1
Identifier: 13.3.4.1.4
Parent bin: Cell cycle organisation > mitosis and meiosis > sister chromatid separation > cohesin regulator complex
